L-methionine biosynthesis via salvage pathway in Micromonospora matsumotoense

Class: Amino-acid biosynthesis. Proteins placed by automatic annotation (unreviewed entries).

Sub-pathway: L-methionine from S-methyl-5-thio-alpha-D-ribose 1-phosphate
Step 1 of 6: S-methyl-5-thioribose-1-phosphate isomerase (EC 5.3.1.23). Genes: mtnA (GA0070216_12014, A0A1C5AMT2)
  5-(methylsulfanyl)-alpha-D-ribose 1-phosphate = 5-(methylsulfanyl)-D-ribulose 1-phosphate [RHEA:19989]
Step 2 of 6: methylthioribulose 1-phosphate dehydratase (EC 4.2.1.109). Genes: mtnB (GA0070216_12015, A0A1C5AMX2)
  5-(methylsulfanyl)-D-ribulose 1-phosphate = 5-methylsulfanyl-2,3-dioxopentyl phosphate + H2O [RHEA:15549]
Step 3 of 6: acireductone synthase (EC 3.1.3.77). Genes: mtnC (GA0070216_12017, A0A1C5AMY2)
  5-methylsulfanyl-2,3-dioxopentyl phosphate + H2O = 1,2-dihydroxy-5-(methylsulfanyl)pent-1-en-3-one + phosphate [RHEA:21700]
Step 5 of 6: acireductone dioxygenase (Ni(2+)-requiring) (EC 1.13.11.53); acireductone dioxygenase (Fe(2+)-requiring) (EC 1.13.11.54). Genes: mtnD (GA0070216_12016, A0A1C5AMU1)
  1,2-dihydroxy-5-(methylsulfanyl)pent-1-en-3-one + O2 = 3-(methylsulfanyl)propanoate + CO + formate + 2 H(+) [RHEA:14161]
  1,2-dihydroxy-5-(methylsulfanyl)pent-1-en-3-one + O2 = 4-methylsulfanyl-2-oxobutanoate + formate + 2 H(+) [RHEA:24504]
